A KEGG organism pathway
Organism: Aliiroseovarius crassostreae (Prokaryotes > Bacteria > Alphaproteobacteria > Aliiroseovarius)
Derived from the reference map by orthology, which does not show that the pathway is active here.

[Reactions]
Malonyl-CoA + Acyl-carrier protein => Malonyl-[acyl-carrier protein]. Malonyl-CoA + Acyl-carrier protein <=> CoA + Malonyl-[acyl-carrier protein] (R01626, EC 2.3.1.39). Catalysed by [acyl-carrier-protein] S-malonyltransferase: fabD (K3J57_05090).
Apo-[acyl-carrier protein] => Acyl-carrier protein. CoA + Apo-[acyl-carrier protein] <=> Adenosine 3',5'-bisphosphate + Acyl-carrier protein (R01625, EC 2.7.8.7). Catalysed by holo-[acyl-carrier protein] synthase: acpS (K3J57_01005).

[Other genes on the map]
K3J57_05100: acyl carrier protein [K02078]
K3J57_05755: acyl carrier protein [K02078]

The pathway described above: Mycolic acid biosynthesis - Aliiroseovarius crassostreae
KEGG pathway acro00074
Class: Metabolism > Lipid metabolism
